MapMan bin: Amino acid metabolism > degradation > branched-chain amino acid > leucine > methylglutaconyl-CoA hydratase
Species: Petunia axillaris
Database: MapMan bin assignment (PLAZA 5.0)
Identifier: 4.2.7.5.3
Parent bin: Amino acid metabolism > degradation > branched-chain amino acid > leucine

Genes assigned to this bin (2):
- Peaxi162Scf00160g01532
- Peaxi162Scf00260g00420
